Organism: Sandaracinobacter neustonicus. Proteins placed by automatic annotation (unreviewed entries).

Sub-pathway: IMP from 5-formamido-1-(5-phospho-D-ribosyl)imidazole-4-carboxamide
Step 1 of 1: IMP cyclohydrolase (EC 3.5.4.10); phosphoribosylaminoimidazolecarboxamide formyltransferase (EC 2.1.2.3). Genes: purH (FJQ54_14440, A0A501XFB1)
  IMP + H2O = 5-formamido-1-(5-phospho-D-ribosyl)imidazole-4-carboxamide [RHEA:18445]
  (6R)-10-formyltetrahydrofolate + 5-amino-1-(5-phospho-beta-D-ribosyl)imidazole-4-carboxamide = 5-formamido-1-(5-phospho-D-ribosyl)imidazole-4-carboxamide + (6S)-5,6,7,8-tetrahydrofolate [RHEA:22192]

Sub-pathway: N(1)-(5-phospho-D-ribosyl)glycinamide from 5-phospho-alpha-D-ribose 1-diphosphate
Step 1 of 2: amidophosphoribosyltransferase (EC 2.4.2.14). Genes: purF (FJQ54_14835, A0A501XF80)
  5-phospho-beta-D-ribosylamine + L-glutamate + diphosphate = 5-phospho-alpha-D-ribose 1-diphosphate + L-glutamine + H2O [RHEA:14905]
Step 2 of 2: phosphoribosylamine--glycine ligase (EC 6.3.4.13). Genes: purD (FJQ54_16595, A0A501XDG9)
  5-phospho-beta-D-ribosylamine + glycine + ATP = N(1)-(5-phospho-beta-D-ribosyl)glycinamide + ADP + phosphate + H(+) [RHEA:17453]

Sub-pathway: N(2)-formyl-N(1)-(5-phospho-D-ribosyl)glycinamide from N(1)-(5-phospho-D-ribosyl)glycinamide (10-formyl THF route)
Step 1 of 1: phosphoribosylglycinamide formyltransferase 1 (EC 2.1.2.2). Genes: purN (FJQ54_16110, A0A501XDC8)
  N(1)-(5-phospho-beta-D-ribosyl)glycinamide + (6R)-10-formyltetrahydrofolate = N(2)-formyl-N(1)-(5-phospho-beta-D-ribosyl)glycinamide + (6S)-5,6,7,8-tetrahydrofolate + H(+) [RHEA:15053]

Sub-pathway: N(2)-formyl-N(1)-(5-phospho-D-ribosyl)glycinamide from N(1)-(5-phospho-D-ribosyl)glycinamide (formate route)
Step 1 of 1: phosphoribosylglycinamide formyltransferase 2 (EC 6.3.1.21). Genes: purT (FJQ54_16205, A0A501XE43)
  N(1)-(5-phospho-beta-D-ribosyl)glycinamide + formate + ATP = N(2)-formyl-N(1)-(5-phospho-beta-D-ribosyl)glycinamide + ADP + phosphate + H(+) [RHEA:24829]

Sub-pathway: 5-amino-1-(5-phospho-D-ribosyl)imidazole from N(2)-formyl-N(1)-(5-phospho-D-ribosyl)glycinamide
Step 1 of 2: phosphoribosylformylglycinamidine synthase (EC 6.3.5.3). Genes: purL (FJQ54_10000, A0A501XKL1), purS (FJQ54_10055, A0A501XLC0)
  N(2)-formyl-N(1)-(5-phospho-beta-D-ribosyl)glycinamide + L-glutamine + ATP + H2O = 2-formamido-N(1)-(5-O-phospho-beta-D-ribosyl)acetamidine + L-glutamate + ADP + phosphate + H(+) [RHEA:17129]
Step 1 of 2: phosphoribosylformylglycinamidine synthase (EC 6.3.5.3); glutaminase (EC 3.5.1.2). Genes: purQ (FJQ54_10050, A0A501XKK6)
  N(2)-formyl-N(1)-(5-phospho-beta-D-ribosyl)glycinamide + L-glutamine + ATP + H2O = 2-formamido-N(1)-(5-O-phospho-beta-D-ribosyl)acetamidine + L-glutamate + ADP + phosphate + H(+) [RHEA:17129]
  L-glutamine + H2O = L-glutamate + NH4(+) [RHEA:15889]
Step 2 of 2: phosphoribosylformylglycinamidine cyclo-ligase (EC 6.3.3.1). Genes: purM (FJQ54_16115, A0A501XDH8)
  2-formamido-N(1)-(5-O-phospho-beta-D-ribosyl)acetamidine + ATP = 5-amino-1-(5-phospho-beta-D-ribosyl)imidazole + ADP + phosphate + H(+) [RHEA:23032]

Sub-pathway: 5-amino-1-(5-phospho-D-ribosyl)imidazole-4-carboxylate from 5-amino-1-(5-phospho-D-ribosyl)imidazole (N5-CAIR route)
Step 1 of 2: 5-(carboxyamino)imidazole ribonucleotide synthase (EC 6.3.4.18). Genes: purK (FJQ54_06260, A0A501XPU9)
  5-amino-1-(5-phospho-beta-D-ribosyl)imidazole + hydrogencarbonate + ATP = 5-carboxyamino-1-(5-phospho-D-ribosyl)imidazole + ADP + phosphate + 2 H(+) [RHEA:19317]
Step 2 of 2: 5-(carboxyamino)imidazole ribonucleotide mutase (EC 5.4.99.18). Genes: purE (FJQ54_06265, A0A501XNB4)
  5-carboxyamino-1-(5-phospho-D-ribosyl)imidazole + H(+) = 5-amino-1-(5-phospho-D-ribosyl)imidazole-4-carboxylate [RHEA:13193]

Sub-pathway: 5-amino-1-(5-phospho-D-ribosyl)imidazole-4-carboxamide from 5-amino-1-(5-phospho-D-ribosyl)imidazole-4-carboxylate
Step 1 of 2: phosphoribosylaminoimidazolesuccinocarboxamide synthase (EC 6.3.2.6). Genes: purC (FJQ54_03840, A0A501XV47)
  5-amino-1-(5-phospho-D-ribosyl)imidazole-4-carboxylate + L-aspartate + ATP = (2S)-2-[5-amino-1-(5-phospho-beta-D-ribosyl)imidazole-4-carboxamido]succinate + ADP + phosphate + 2 H(+) [RHEA:22628]
Step 2 of 2: adenylosuccinate lyase (EC 4.3.2.2). Genes: FJQ54_10665 (A0A501XIK5)
  N(6)-(1,2-dicarboxyethyl)-AMP = fumarate + AMP [RHEA:16853]
  (2S)-2-[5-amino-1-(5-phospho-beta-D-ribosyl)imidazole-4-carboxamido]succinate = 5-amino-1-(5-phospho-beta-D-ribosyl)imidazole-4-carboxamide + fumarate [RHEA:23920]

Sub-pathway: formate from 10-formyl-5,6,7,8-tetrahydrofolate
Step 1 of 1: formyltetrahydrofolate deformylase (EC 3.5.1.10). Genes: purU (FJQ54_16210, A0A501XDA6)
  (6R)-10-formyltetrahydrofolate + H2O = (6S)-5,6,7,8-tetrahydrofolate + formate + H(+) [RHEA:19833]

Pathway: IMP biosynthesis via de novo pathway (purine metabolism) in Sandaracinobacter neustonicus.
